Lipopolysaccharide biosynthesis in Flagellimonas allohymeniacidonis

Class: Bacterial outer membrane biogenesis. Proteins placed by automatic annotation (unreviewed entries).

Member: 3-deoxy-8-phosphooctulonate synthase (EC 2.5.1.55). Genes: EW142_07070 (A0A4Q8QL53)
  D-arabinose 5-phosphate + phosphoenolpyruvate + H2O = 3-deoxy-alpha-D-manno-2-octulosonate-8-phosphate + phosphate [RHEA:14053]
